Organism: Microbacterium aerolatum. Proteins placed by automatic annotation (unreviewed entries).

Sub-pathway: D-ribose 5-phosphate from beta-D-ribopyranose
Step 1 of 2: D-ribose pyranase (EC 5.4.99.62). Genes: rbsD (MAE01_10320, A0A511ACX5)
  beta-D-ribopyranose = beta-D-ribofuranose [RHEA:25432]
Step 2 of 2: ribokinase (EC 2.7.1.15). Genes: rbsK (MAE01_10330, A0A511AIS5)
  D-ribose + ATP = D-ribose 5-phosphate + ADP + H(+) [RHEA:13697]

Pathway: D-ribose degradation (carbohydrate metabolism) in Microbacterium aerolatum.
